Citric acid cycle in Collinsella aerofaciens ERR2230090
Subsystem of AGORA2 Collinsella aerofaciens ERR2230090, a genome-scale metabolic model of Collinsella aerofaciens ERR2230090, version 2.01. It holds 6 reactions and 3 genes.

1. fumarate reductase (FRD2), EC 1.3.99.1
   Fumarate + Menaquinol 8 -> Menaquinone 8 + Succinate  (cytosol)

2. fumarate reductase (FRD3), EC 1.3.99.1
   2-Demethylmenaquinol 8 + Fumarate -> 2-Demethylmenaquinone 8 + Succinate  (cytosol)

3. fumarate reductase (FRD7), EC 1.3.99.1
   Fumarate + Ubiquinol-8 -> Ubiquinone-8 + Succinate  (cytosol)

4. isocitrate dehydrogenase NAD (ICDHx), EC 1.1.1.41
   Isocitrate + NAD+ <-> 2-Oxoglutarate + CO2 + NADH  (cytosol)
   Genes: ERR2230090.contigs.RAST.CDS.75

5. Oxaloacetate synthase, reversible (OAASr), EC 2.3.3.1, 2.3.3.3, 4.1.3.7
   Citrate + CoA + H+ <-> Acetyl-CoA + H2O + Oxaloacetate  (cytosol)
   Genes: ERR2230090.contigs.RAST.CDS.797

6. phosphoenolpyruvate carboxykinase (PPCK), EC 4.1.1.49
   ATP + Oxaloacetate -> ADP + CO2 + Phosphoenolpyruvate  (cytosol)
   Genes: ERR2230090.contigs.RAST.CDS.244